Agmatine biosynthesis in Salmonella enterica subsp. enterica serovar Typhimurium str. 14028S

Class: Amine and polyamine biosynthesis. Proteins placed by automatic annotation (unreviewed entries).

Sub-pathway: agmatine from L-arginine
Step 1 of 1: arginine decarboxylase (EC 4.1.1.19). Genes: speA (STM14_3729, A0A0F6B6I9)
  L-arginine + H(+) = agmatine + CO2 [RHEA:17641]
